Amino sugar and nucleotide sugar metabolism - Bradyrhizobium amphicarpaeae
KEGG pathway brq00520
Organism: Bradyrhizobium amphicarpaeae (Prokaryotes > Bacteria > Alphaproteobacteria > Bradyrhizobium)
The steps and any description are KEGG's general ones. This genome's genes are matched to them by orthology.
Class: Metabolism > Glycan biosynthesis and metabolism

UDP-MurNAc biosynthesis, Fru-6P => UDP-MurNAc (module M00995, complete in this genome):
1) D-Fructose 6-phosphate => D-Glucosamine 6-phosphate. L-Glutamine + D-Fructose 6-phosphate <=> L-Glutamate + D-Glucosamine 6-phosphate (R00768, EC 2.6.1.16). Catalysed by glutamine---fructose-6-phosphate transaminase (isomerizing): glmS (CIT40_15775).
2) D-Glucosamine 6-phosphate <=> alpha-D-Glucosamine 1-phosphate. alpha-D-Glucosamine 1-phosphate <=> D-Glucosamine 6-phosphate (R02060, EC 5.4.2.10). Catalysed by phosphoglucosamine mutase: glmM (CIT40_04460).
3) alpha-D-Glucosamine 1-phosphate => N-Acetyl-alpha-D-glucosamine 1-phosphate. Acetyl-CoA + alpha-D-Glucosamine 1-phosphate <=> CoA + N-Acetyl-alpha-D-glucosamine 1-phosphate (R05332, EC 2.3.1.157). Catalysed by bifunctional UDP-N-acetylglucosamine pyrophosphorylase / glucosamine-1-phosphate N-acetyltransferase: glmU (CIT40_15785).
4) N-Acetyl-alpha-D-glucosamine 1-phosphate => UDP-N-acetyl-alpha-D-glucosamine. UTP + N-Acetyl-alpha-D-glucosamine 1-phosphate <=> Diphosphate + UDP-N-acetyl-alpha-D-glucosamine (R00416, EC 2.7.7.23). Catalysed by bifunctional UDP-N-acetylglucosamine pyrophosphorylase / glucosamine-1-phosphate N-acetyltransferase: glmU.
5) UDP-N-acetyl-alpha-D-glucosamine => UDP-N-acetyl-3-(1-carboxyvinyl)-D-glucosamine. Phosphoenolpyruvate + UDP-N-acetyl-alpha-D-glucosamine <=> UDP-N-acetyl-3-(1-carboxyvinyl)-D-glucosamine + Orthophosphate (R00660, EC 2.5.1.7). Catalysed by UDP-N-acetylglucosamine 1-carboxyvinyltransferase: murA (CIT40_31305).
6) UDP-N-acetyl-3-(1-carboxyvinyl)-D-glucosamine => UDP-N-acetylmuramate. UDP-N-acetylmuramate + NAD+ <=> UDP-N-acetyl-3-(1-carboxyvinyl)-D-glucosamine + NADH + H+ (R03191, EC 1.3.1.98). Catalysed by UDP-N-acetylmuramate dehydrogenase: murB (CIT40_24840). Alternatively: UDP-N-acetylmuramate + NADP+ <=> UDP-N-acetyl-3-(1-carboxyvinyl)-D-glucosamine + NADPH + H+ (R03192, EC 1.3.1.98). Catalysed by UDP-N-acetylmuramate dehydrogenase: murB.

UDP-Glc biosynthesis, Glc => UDP-Glc (module M00549, complete in this genome):
1) alpha-D-Glucose => alpha-D-Glucose 6-phosphate. ATP + alpha-D-Glucose <=> ADP + alpha-D-Glucose 6-phosphate (R01786, EC 2.7.1.2). Catalysed by glucokinase: glk (CIT40_15505).
2) alpha-D-Glucose 6-phosphate <=> D-Glucose 1-phosphate. D-Glucose 1-phosphate <=> alpha-D-Glucose 6-phosphate (R00959, EC 5.4.2.2). Catalysed by phosphoglucomutase: pgm (CIT40_06445); phosphomannomutase / phosphoglucomutase: CIT40_29635.
3) D-Glucose 1-phosphate <=> UDP-glucose. UTP + D-Glucose 1-phosphate <=> Diphosphate + UDP-glucose (R00289, EC 2.7.7.9). Catalysed by UTP--glucose-1-phosphate uridylyltransferase: CIT40_27590.

GDP-D-Rha4N biosynthesis, Fru-6P => GDP-D-Rha4N (module M01006, complete in this genome):
1) D-Fructose 6-phosphate <=> D-Mannose 6-phosphate. D-Mannose 6-phosphate <=> D-Fructose 6-phosphate (R00772, EC 5.3.1.8). Catalysed by mannose-6-phosphate isomerase: CIT40_18000; mannose-1-phosphate guanylyltransferase / mannose-6-phosphate isomerase: CIT40_06215, CIT40_21540.
2) D-Mannose 6-phosphate <=> D-Mannose 1-phosphate (R01818, EC 5.4.2.8). Catalysed by phosphomannomutase / phosphoglucomutase: CIT40_29635.
3) D-Mannose 1-phosphate <=> GDP-mannose. GTP + D-Mannose 1-phosphate <=> Diphosphate + GDP-mannose (R00885, EC 2.7.7.13). Catalysed by mannose-1-phosphate guanylyltransferase / mannose-6-phosphate isomerase: CIT40_06215, CIT40_21540.
4) GDP-mannose => GDP-4-dehydro-6-deoxy-D-mannose. GDP-mannose <=> GDP-4-dehydro-6-deoxy-D-mannose + H2O (R00888, EC 4.2.1.47). Catalysed by GDPmannose 4,6-dehydratase: gmd (CIT40_06225).
5) GDP-4-dehydro-6-deoxy-D-mannose => GDP-4-amino-4,6-dideoxy-alpha-D-mannose. GDP-4-amino-4,6-dideoxy-alpha-D-mannose + 2-Oxoglutarate <=> GDP-4-dehydro-6-deoxy-D-mannose + L-Glutamate (R10460, EC 2.6.1.102). Catalysed by perosamine synthetase: CIT40_22035.

UDP-GlcA/GalA biosynthesis, UDP-Glc => UDP-GlcA => UDP-GalA (module M00999, complete in this genome):
1) UDP-glucose => UDP-glucuronate. UDP-glucose + H2O + 2 NAD+ <=> UDP-glucuronate + 2 NADH + 2 H+ (R00286, EC 1.1.1.22). Catalysed by UDPglucose 6-dehydrogenase: CIT40_29650.
2) UDP-glucuronate <=> UDP-D-galacturonate (R01385, EC 5.1.3.6). Catalysed by UDP-glucuronate 4-epimerase: CIT40_21545.

UDP-MurNAc biosynthesis, anhMurNAc => UDP-MurNAc (module M00996, partly present):
1) 1,6-Anhydro-N-acetyl-beta-muramate => N-Acetylmuramic acid 6-phosphate. ATP + 1,6-Anhydro-N-acetyl-beta-muramate + H2O <=> ADP + N-Acetylmuramic acid 6-phosphate (R12755, EC 2.7.1.170). Catalysed by anhydro-N-acetylmuramic acid kinase: CIT40_14195.
2) N-Acetylmuramic acid 6-phosphate => N-Acetylmuramate. Reaction R11785. No gene is listed for this step.
3) N-Acetylmuramate => N-Acetylmuramic acid alpha-1-phosphate. N-Acetylmuramate + ATP <=> N-Acetylmuramic acid alpha-1-phosphate + ADP (R11024, EC 2.7.1.221). Catalysed by N-acetylmuramate 1-kinase: tsaE (CIT40_31645).
4) N-Acetylmuramic acid alpha-1-phosphate => UDP-N-acetylmuramate. N-Acetylmuramic acid alpha-1-phosphate + UTP <=> UDP-N-acetylmuramate + Diphosphate (R11025, EC 2.7.7.99). Catalysed by N-acetyl-alpha-D-muramate 1-phosphate uridylyltransferase: CIT40_31655.

Further reactions:
* UDP-glucuronate => UDP-D-xylose. UDP-glucuronate <=> UDP-D-xylose + CO2 (R01384, EC 4.1.1.35). Catalysed by UDP-glucuronate decarboxylase: CIT40_22015.
* UDP-glucose <=> UDP-alpha-D-galactose (R00291, EC 5.1.3.2). Catalysed by UDP-glucose 4-epimerase: CIT40_10910, CIT40_19095, galE (CIT40_21650).
* N-Acetyl-D-glucosamine => N-Acetyl-alpha-D-glucosamine 1-phosphate. N-Acetyl-D-glucosamine + ATP <=> N-Acetyl-alpha-D-glucosamine 1-phosphate + ADP (R08968, EC 2.7.1.162, 2.7.1.-). Catalysed by N-acetylmuramate 1-kinase: tsaE.
* Chitobiose => N-Acetyl-D-glucosamine. Chitobiose + H2O <=> 2 N-Acetyl-D-glucosamine (R00022, EC 3.2.1.52). Catalysed by beta-N-acetylhexosaminidase: CIT40_03400, nagZ (CIT40_16250).
* alpha-D-Glucose 6-phosphate <=> beta-D-Fructose 6-phosphate (R02740, EC 5.3.1.9). Catalysed by transaldolase / glucose-6-phosphate isomerase: CIT40_25625.
* alpha-D-Glucose 6-phosphate <=> D-Fructose 6-phosphate (R13199, EC 5.3.1.9). Catalysed by transaldolase / glucose-6-phosphate isomerase: CIT40_25625.
* D-Glucose 1-phosphate <=> ADP-glucose. ATP + D-Glucose 1-phosphate <=> Diphosphate + ADP-glucose (R00948, EC 2.7.7.27). Catalysed by glucose-1-phosphate adenylyltransferase: glgC (CIT40_24130).
* D-Glucose 1-phosphate <=> CDP-glucose. CTP + D-Glucose 1-phosphate <=> Diphosphate + CDP-glucose (R00956, EC 2.7.7.33). Catalysed by glucose-1-phosphate cytidylyltransferase: rfbF (CIT40_22010).
* D-Mannose => D-Mannose 6-phosphate. Protein N(pi)-phospho-L-histidine + D-Mannose <=> Protein histidine + D-Mannose 6-phosphate (R02630, EC 2.7.1.191). Catalysed by mannose PTS system EIIA component: CIT40_02090.
* GDP-mannose => GDP-D-mannuronate. GDP-mannose + H2O + 2 NAD+ <=> GDP-D-mannuronate + 2 NADH + 2 H+ (R00880, EC 1.1.1.132). Catalysed by GDP-mannose 6-dehydrogenase: CIT40_06180.
* D-Fructose => D-Fructose 6-phosphate. ATP + D-Fructose <=> ADP + D-Fructose 6-phosphate (R00760, EC 2.7.1.4). Catalysed by fructokinase: CIT40_10640.

Modules complete in this genome:
* UDP-Glc biosynthesis, Glc => UDP-Glc (M00549)
* UDP-GlcNAc biosynthesis, prokaryotes, Fru-6P => UDP-GlcNAc (M00909)
* UDP-MurNAc biosynthesis, Fru-6P => UDP-MurNAc (M00995)
* UDP-GlcA/GalA biosynthesis, UDP-Glc => UDP-GlcA => UDP-GalA (M00999)
* GDP-D-Rha4N biosynthesis, Fru-6P => GDP-D-Rha4N (M01006)
* GDP-Man biosynthesis, Fru-6P => GDP-Man (M01000)
